Organism: Hydnomerulius pinastri MD-312. Proteins placed by automatic annotation (unreviewed entries).

Sub-pathway: CTP from UDP
Step 2 of 2: CTP synthase (glutamine hydrolyzing) (EC 6.3.4.2). Genes: HYDPIDRAFT_29879 (A0A0C9VY42)
  UTP + L-glutamine + ATP + H2O = CTP + L-glutamate + ADP + phosphate + 2 H(+) [RHEA:26426]

Pathway: CTP biosynthesis via de novo pathway (pyrimidine metabolism) in Hydnomerulius pinastri MD-312.
